L-homocysteine biosynthesis in Tianweitania populi

Class: Amino-acid biosynthesis. Proteins placed by automatic annotation (unreviewed entries).

Sub-pathway: L-homocysteine from S-adenosyl-L-homocysteine
Step 1 of 1: adenosylhomocysteinase (EC 3.13.2.1). Genes: ahcY (GCM10016234_26100, A0A8J3DPS9)
  S-adenosyl-L-homocysteine + H2O = L-homocysteine + adenosine [RHEA:21708]
